Organism: Oceanibaculum pacificum. Proteins placed by automatic annotation (unreviewed entries).

Sub-pathway: S-methyl-5-thio-alpha-D-ribose 1-phosphate from S-methyl-5'-thioadenosine (phosphorylase route)
Step 1 of 1: S-methyl-5'-thioadenosine phosphorylase (EC 2.4.2.28). Genes: mtnP (AUP43_17935, A0A154WEG8)
  S-methyl-5'-thioadenosine + phosphate = 5-(methylsulfanyl)-alpha-D-ribose 1-phosphate + adenine [RHEA:11852]

Sub-pathway: L-methionine from S-methyl-5-thio-alpha-D-ribose 1-phosphate
Step 1 of 6: S-methyl-5-thioribose-1-phosphate isomerase (EC 5.3.1.23). Genes: mtnA (AUP43_10565, A0A154VZZ4)
  5-(methylsulfanyl)-alpha-D-ribose 1-phosphate = 5-(methylsulfanyl)-D-ribulose 1-phosphate [RHEA:19989]
  5-deoxy-alpha-D-ribose 1-phosphate = 5-deoxy-D-ribulose 1-phosphate [RHEA:61296]

Pathway: L-methionine biosynthesis via salvage pathway (amino-acid biosynthesis) in Oceanibaculum pacificum.
